Organism: Brassica oleracea
Source: MapMan bin assignment (PLAZA 5.0)

Genes assigned to this bin (17):
BolC3t17162H, BolC5t29260H, BolC3t14403H, BolC4t27484H, BolC4t21958H, BolC4t23519H, BolC8t52633H, BolC4t24910H, BolC1t04656H, BolC6t37775H, BolC4t21728H, BolC4t28524H, BolC4t22065H, BolC5t33642H, BolC8t47351H, BolC4t28444H, BolC3t15174H

MapMan bin: Protein modification > phosphorylation > TKL protein kinase superfamily > RLCK-VIII receptor-like protein kinase families > receptor-like protein kinase (RLCK-VIII)
Identifier: 18.4.1.38.1
Parent bin: Protein modification > phosphorylation > TKL protein kinase superfamily > RLCK-VIII receptor-like protein kinase families
